A KEGG organism pathway
Organism: Streptomyces vinaceusdrappus (Prokaryotes > Bacteria > Actinomycetota > Streptomyces)
Derived from the reference map by orthology, which does not show that the pathway is active here.
Only part of this genome's gene assignments is listed here.

[Reaction sequence 1 (genes listed for only part of it)]
1. Cob(II)yrinate a,c diamide => Adenosyl cobyrinate a,c diamide. 2 ATP + 2 Cob(II)yrinate a,c diamide + [Reduced NADPH---hemoprotein reductase] <=> 2 Triphosphate + 2 Adenosyl cobyrinate a,c diamide + [Oxidized NADPH---hemoprotein reductase] (R12184, EC 2.5.1.17). Catalysed by cob(I)alamin adenosyltransferase: cobO (N6Q81_08705).
2. Adenosyl cobyrinate a,c diamide => Adenosyl cobyrinate hexaamide. Reaction R05225.
3. Adenosyl cobyrinate hexaamide => Adenosyl cobinamide. Reaction R07302.
4. Adenosyl cobinamide => Adenosyl cobinamide phosphate. Adenosyl cobinamide + ATP <=> Adenosyl cobinamide phosphate + ADP (R05221, EC 2.7.1.156). Catalysed by adenosylcobinamide kinase / adenosylcobinamide-phosphate guanylyltransferase: N6Q81_10345. Alternatively: Adenosyl cobinamide + GTP <=> Adenosyl cobinamide phosphate + GDP (R06558, EC 2.7.1.156). Catalysed by adenosylcobinamide kinase / adenosylcobinamide-phosphate guanylyltransferase: N6Q81_10345.
5. Adenosyl cobinamide phosphate => Adenosine-GDP-cobinamide. Adenosyl cobinamide phosphate + GTP <=> Adenosine-GDP-cobinamide + Diphosphate (R05222, EC 2.7.7.62). Catalysed by adenosylcobinamide kinase / adenosylcobinamide-phosphate guanylyltransferase: N6Q81_10345.
6. New starting compound: Dimethylbenzimidazole => N1-(5-Phospho-alpha-D-ribosyl)-5,6-dimethylbenzimidazole. Reaction R04148.
7. N1-(5-Phospho-alpha-D-ribosyl)-5,6-dimethylbenzimidazole => alpha-Ribazole. N1-(5-Phospho-alpha-D-ribosyl)-5,6-dimethylbenzimidazole + H2O <=> alpha-Ribazole + Orthophosphate (R04594, EC 3.1.3.73). Catalysed by ribonuclease H / adenosylcobalamin/alpha-ribazole phosphatase: N6Q81_10885.
8. Adenosine-GDP-cobinamide + alpha-Ribazole => Cobamide coenzyme. Reaction R05223.

[Reaction sequence 2 (genes listed for only part of it)]
1. Uroporphyrinogen III => Precorrin 2. 2 S-Adenosyl-L-methionine + Uroporphyrinogen III <=> 2 S-Adenosyl-L-homocysteine + Precorrin 2 (R03194, EC 2.1.1.107). Catalysed by uroporphyrin-III C-methyltransferase / precorrin-2 dehydrogenase / sirohydrochlorin ferrochelatase: cobA (N6Q81_07195).
2. Precorrin 2 => Precorrin 3A. S-Adenosyl-L-methionine + Precorrin 2 <=> S-Adenosyl-L-homocysteine + Precorrin 3A + H+ (R03948, EC 2.1.1.130). Catalysed by precorrin-2/cobalt-factor-2 C20-methyltransferase: cobI (N6Q81_08715).
3. Precorrin 3A => Precorrin 3B. Reaction R05217.
4. Precorrin 3B => Precorrin 4. S-Adenosyl-L-methionine + Precorrin 3B <=> S-Adenosyl-L-homocysteine + Precorrin 4 (R05180, EC 2.1.1.131). Catalysed by cobalt-precorrin 5A hydrolase / cobalt-factor III methyltransferase / precorrin-3B C17-methyltransferase: cobJ (N6Q81_08735).
5. Precorrin 4 => Precorrin 5. S-Adenosyl-L-methionine + Precorrin 4 <=> S-Adenosyl-L-homocysteine + Precorrin 5 (R05181, EC 2.1.1.133). Catalysed by precorrin-4/cobalt-precorrin-4 C11-methyltransferase: cobM (N6Q81_08725).
6. Precorrin 5 => Precorrin 6X. Precorrin 6X + Acetate + S-Adenosyl-L-homocysteine <=> Precorrin 5 + S-Adenosyl-L-methionine + H2O (R05219, EC 2.1.1.152). Catalysed by precorrin-6A synthase: cobF (N6Q81_29830).
7. Precorrin 6X => Precorrin 6Y. Reaction R05150.
8. Precorrin 6Y => Precorrin 8X. 2 S-Adenosyl-L-methionine + Precorrin 6Y <=> 2 S-Adenosyl-L-homocysteine + Precorrin 8X + CO2 (R05149, EC 2.1.1.132). Catalysed by precorrin-6B C5,15-methyltransferase / cobalt-precorrin-6B C5,C15-methyltransferase: cbiE (N6Q81_07210), cbiE (N6Q81_08730).
9. Precorrin 8X => Hydrogenobyrinate. Reaction R05177.
10. Hydrogenobyrinate => Hydrogenobyrinate a,c diamide. Hydrogenobyrinate + 2 L-Glutamine + 2 ATP + 2 H2O <=> Hydrogenobyrinate a,c diamide + 2 Orthophosphate + 2 L-Glutamate + 2 ADP (R05224, EC 6.3.5.9). Catalysed by cobyrinic acid a,c-diamide synthase: N6Q81_08710.
11. Hydrogenobyrinate a,c diamide => Cob(II)yrinate a,c diamide. Reaction R05227.

[Reaction sequence 3 (genes listed for only part of it)]
1. L-Glutamyl-tRNA(Glu) => (S)-4-Amino-5-oxopentanoate. Reaction R04109.
2. (S)-4-Amino-5-oxopentanoate => 5-Aminolevulinate. Reaction R02272.
3. 5-Aminolevulinate => Porphobilinogen. 2 5-Aminolevulinate <=> Porphobilinogen + 2 H2O (R00036, EC 4.2.1.24). Catalysed by porphobilinogen synthase: hemB (N6Q81_19760).
4. Porphobilinogen => Hydroxymethylbilane. 4 Porphobilinogen + H2O <=> Hydroxymethylbilane + 4 Ammonia (R00084, EC 2.5.1.61). Catalysed by hydroxymethylbilane synthase: hemC (N6Q81_03560), hemC (N6Q81_19735).
5. Hydroxymethylbilane => Uroporphyrinogen III. Reaction R03165.
6. Uroporphyrinogen III => Precorrin 2. Reaction R03194 (cobA), as in step 1 of reaction sequence 2.
7. Precorrin 2 => Sirohydrochlorin. Precorrin 2 + NAD+ <=> Sirohydrochlorin + NADH + H+ (R03947, EC 1.3.1.76). Catalysed by uroporphyrin-III C-methyltransferase / precorrin-2 dehydrogenase / sirohydrochlorin ferrochelatase: cobA.
8. Sirohydrochlorin => Siroheme. Siroheme + 2 H+ <=> Fe2+ + Sirohydrochlorin (R02864, EC 4.99.1.4). Catalysed by uroporphyrin-III C-methyltransferase / precorrin-2 dehydrogenase / sirohydrochlorin ferrochelatase: cobA.

[Further reactions]
- Cobalt-sirohydrochlorin => Cobalt-factor III. Cobalt-sirohydrochlorin + S-Adenosyl-L-methionine <=> Cobalt-factor III + S-Adenosyl-L-homocysteine (R05808, EC 2.1.1.151). Catalysed by precorrin-2/cobalt-factor-2 C20-methyltransferase: cobI.
- Cobalt-factor III => Cobalt-precorrin 4. S-Adenosyl-L-methionine + Cobalt-factor III + Reduced acceptor <=> S-Adenosyl-L-homocysteine + Cobalt-precorrin 4 + Acceptor (R11580, EC 2.1.1.272). Catalysed by cobalt-precorrin 5A hydrolase / cobalt-factor III methyltransferase / precorrin-3B C17-methyltransferase: cobJ.
- Cobalt-precorrin 4 => Cobalt-precorrin 5A. Cobalt-precorrin 4 + S-Adenosyl-L-methionine <=> Cobalt-precorrin 5A + S-Adenosyl-L-homocysteine (R05810, EC 2.1.1.271). Catalysed by precorrin-4/cobalt-precorrin-4 C11-methyltransferase: cobM.
- Cobalt-precorrin 5A => Cobalt-precorrin 5B. Cobalt-precorrin 5A + H2O <=> Cobalt-precorrin 5B + Acetaldehyde (R07772, EC 3.7.1.12). Catalysed by cobalt-precorrin 5A hydrolase / cobalt-factor III methyltransferase / precorrin-3B C17-methyltransferase: cobJ.
- Cobalt-dihydro-precorrin 6 => Cobalt-precorrin 7. Cobalt-dihydro-precorrin 6 + S-Adenosyl-L-methionine <=> Cobalt-precorrin 7 + S-Adenosyl-L-homocysteine + CO2 (R07774, EC 2.1.1.196). Catalysed by precorrin-6B C5,15-methyltransferase / cobalt-precorrin-6B C5,C15-methyltransferase: cbiE.
- Cobalt-precorrin 7 => Cobalt-precorrin 8. Cobalt-precorrin 7 + S-Adenosyl-L-methionine <=> Cobalt-precorrin 8 + S-Adenosyl-L-homocysteine (R07775, EC 2.1.1.289). Catalysed by precorrin-6B C5,15-methyltransferase / cobalt-precorrin-6B C5,C15-methyltransferase: cbiE.
- Cobyrinate => Cob(II)yrinate a,c diamide. Cobyrinate + 2 L-Glutamine + 2 ATP + 2 H2O <=> Cob(II)yrinate a,c diamide + 2 L-Glutamate + 2 ADP + 2 Orthophosphate (R05815, EC 6.3.5.11). Catalysed by cobyrinic acid a,c-diamide synthase: N6Q81_08710.
- L-Glutamate => L-Glutamyl-tRNA(Glu). tRNA(Glu) + L-Glutamate + ATP <=> L-Glutamyl-tRNA(Glu) + Diphosphate + AMP (R05578, EC 6.1.1.17). Catalysed by glutamyl-tRNA synthetase: gltX (N6Q81_24785).
- Uroporphyrinogen III => Coproporphyrinogen III. Uroporphyrinogen III <=> Coproporphyrinogen III + 4 CO2 (R03197, EC 4.1.1.37). Catalysed by uroporphyrinogen decarboxylase: hemE (N6Q81_26650).
- Cob(I)yrinate a,c diamide => Adenosyl cobyrinate a,c diamide. Cob(I)yrinate a,c diamide + ATP <=> Adenosyl cobyrinate a,c diamide + Triphosphate (R05220, EC 2.5.1.17). Catalysed by cob(I)alamin adenosyltransferase: cobO.
- Uroporphyrinogen I => Coproporphyrinogen I. Uroporphyrinogen I <=> Coproporphyrinogen I + 4 CO2 (R04972, EC 4.1.1.37). Catalysed by uroporphyrinogen decarboxylase: hemE.
- Fe2+ => Fe3+. Oxygen + 4 Fe2+ + 4 H+ <=> 4 Fe3+ + 2 H2O (R00078, EC 1.16.3.1). Catalysed by bacterioferritin: bfr (N6Q81_10050).
- Heme => Heme O. Heme + H2O + trans,trans-Farnesyl diphosphate <=> Heme O + Diphosphate (R07411, EC 2.5.1.141). Catalysed by heme o synthase: N6Q81_09155.
- Cob(I)alamin => Cobamide coenzyme. ATP + Cob(I)alamin <=> Triphosphate + Cobamide coenzyme (R01492, EC 2.5.1.17). Catalysed by cob(I)alamin adenosyltransferase: cobO.
- Cobinamide => Adenosyl cobinamide. ATP + Cobinamide <=> Triphosphate + Adenosyl cobinamide (R07268, EC 2.5.1.17). Catalysed by cob(I)alamin adenosyltransferase: cobO.

This pathway is Porphyrin metabolism - Streptomyces vinaceusdrappus.
KEGG pathway svq00860
Class: Metabolism > Metabolism of cofactors and vitamins

[Modules complete in this genome]
- Cobalamin biosynthesis, cobyrinate a,c-diamide => cobalamin (M00122)
